Organism: Aquilegia oxysepala
Source: MapMan bin assignment (PLAZA 5.0)

Genes assigned to this bin (1):
- Aqoxy1G00730

MapMan bin: External stimuli response > light > red/far red light > phytochrome-mediated agravitropism > regulator (GIL1)
Identifier: 26.1.1.8.1
Parent bin: External stimuli response > light > red/far red light > phytochrome-mediated agravitropism
